Organism: Avicennia marina
Source: MapMan bin assignment (PLAZA 5.0)

Genes assigned to this bin (1):
- MSTRG.10057

MapMan bin: Coenzyme metabolism > chlorophyll metabolism > chlorophyll biosynthesis > divinyl chlorophyllide-a 8-vinyl-reductase (DVR)
Identifier: 7.13.1.7
Parent bin: Coenzyme metabolism > chlorophyll metabolism > chlorophyll biosynthesis
